# RNA processing > RNA homeostasis > Exosome complex > EXO9 core complex > component RRP40

Organism: Beta vulgaris subsp. vulgaris
Source: MapMan bin assignment (MapMan store resource 534)

Genes assigned to this bin (1):
- bv5_117030_tmuj

Identifier: 16.4.2.1.1
Parent bin: RNA processing > RNA homeostasis > Exosome complex > EXO9 core complex
